Lipid metabolism > fatty acid biosynthesis > acetyl-CoA generation > plastidial pyruvate kinase
Carica papaya, MapMan bin assignment (PLAZA 5.0)

Identifier: 5.1.2.1
Parent bin: Lipid metabolism > fatty acid biosynthesis > acetyl-CoA generation

Genes assigned to this bin (4):
- Cpa.g.sc6.420
- Cpa.g.sc106.27
- Cpa.g.sc3.18
- Cpa.g.sc3499.1
